Organism: Oxalicibacterium faecigallinarum. Proteins placed by automatic annotation (unreviewed entries).

Member: gamma-glutamyltransferase (EC 2.3.2.2); glutathione gamma-glutamate hydrolase (EC 3.4.19.13). Genes: ggt (GCM10008066_07550, A0A8J3F191), GCM10008066_07520 (A0A8J3F1Y3)
  an N-terminal (5-L-glutamyl)-[peptide] + an alpha-amino acid = 5-L-glutamyl amino acid + an N-terminal L-alpha-aminoacyl-[peptide] [RHEA:23904]
  an S-substituted glutathione + H2O = an S-substituted L-cysteinylglycine + L-glutamate [RHEA:59468]
  glutathione + H2O = L-cysteinylglycine + L-glutamate [RHEA:28807]
Member: glutathione gamma-glutamate hydrolase (EC 3.4.19.13); gamma-glutamyltransferase (EC 2.3.2.2). Genes: GCM10008066_15520 (A0A8J3F2R1), GCM10008066_26290 (A0A8J3F487)
  glutathione + H2O = L-cysteinylglycine + L-glutamate [RHEA:28807]
  an S-substituted glutathione + H2O = an S-substituted L-cysteinylglycine + L-glutamate [RHEA:59468]
  an N-terminal (5-L-glutamyl)-[peptide] + an alpha-amino acid = 5-L-glutamyl amino acid + an N-terminal L-alpha-aminoacyl-[peptide] [RHEA:23904]

Pathway: glutathione metabolism (sulfur metabolism) in Oxalicibacterium faecigallinarum.
